Pyridoxine 5'-phosphate biosynthesis in Achromobacter spanius

Class: Cofactor biosynthesis. Proteins placed by automatic annotation (unreviewed entries).

Sub-pathway: pyridoxine 5'-phosphate from D-erythrose 4-phosphate
Step 3 of 5: phosphoserine transaminase (EC 2.6.1.52). Genes: serC (CLM73_07350, A0A2S0I4R8)
  O-phospho-L-serine + 2-oxoglutarate = 3-phosphooxypyruvate + L-glutamate [RHEA:14329]
  4-(phosphooxy)-L-threonine + 2-oxoglutarate = (R)-3-hydroxy-2-oxo-4-phosphooxybutanoate + L-glutamate [RHEA:16573]
Step 4 of 5: 4-hydroxythreonine-4-phosphate dehydrogenase (EC 1.1.1.262). Genes: pdxA (CLM73_07885, A0A2S0I4T0)
  4-(phosphooxy)-L-threonine + NAD(+) = 3-amino-2-oxopropyl phosphate + CO2 + NADH [RHEA:32275]
Step 5 of 5: pyridoxine 5'-phosphate synthase (EC 2.6.99.2). Genes: pdxJ (CLM73_18110, A0A2S0IA47)
  3-amino-2-oxopropyl phosphate + 1-deoxy-D-xylulose 5-phosphate = pyridoxine 5'-phosphate + phosphate + 2 H2O + H(+) [RHEA:15265]
